# Glycerophospholipid metabolism - Spiroplasma apis
KEGG pathway sapi00564
Organism: Spiroplasma apis (Prokaryotes > Bacteria > Mycoplasmatota > Spiroplasma)
Derived from the reference map by orthology, which does not show that the pathway is active here.
Class: Metabolism > Lipid metabolism

Reactions
* Phosphatidate => CDP-diacylglycerol. CTP + Phosphatidate <=> Diphosphate + CDP-diacylglycerol (R01799, EC 2.7.7.41). Catalysed by phosphatidate cytidylyltransferase: cdsA (SAPIS_v1c07100).
* sn-Glycero-3-phosphocholine => sn-Glycerol 3-phosphate + Choline. sn-Glycero-3-phosphocholine + H2O <=> Choline + sn-Glycerol 3-phosphate (R01030, EC 3.1.4.46). Catalysed by glycerophosphoryl diester phosphodiesterase: glpQ (SAPIS_v1c01580).
* sn-Glycerol 3-phosphate <=> Glycerone phosphate. sn-Glycerol 3-phosphate + NAD+ <=> Glycerone phosphate + NADH + H+ (R00842, EC 1.1.1.94). Catalysed by glycerol-3-phosphate dehydrogenase (NAD(P)+): gpsA (SAPIS_v1c03040).
* 1-Acyl-sn-glycerol 3-phosphate => Phosphatidate. Phosphatidate + CoA <=> 1-Acyl-sn-glycerol 3-phosphate + Acyl-CoA (R02241, EC 2.3.1.51). Catalysed by 1-acyl-sn-glycerol-3-phosphate acyltransferase: plsC (SAPIS_v1c07220).
* sn-Glycerol 3-phosphate <=> Glycerone phosphate. sn-Glycerol 3-phosphate + NADP+ <=> Glycerone phosphate + NADPH + H+ (R00844, EC 1.1.1.94). Catalysed by glycerol-3-phosphate dehydrogenase (NAD(P)+): gpsA.
* sn-Glycerol 3-phosphate <=> Glycerone phosphate. sn-Glycerol 3-phosphate + Oxygen <=> Glycerone phosphate + Hydrogen peroxide (R00846, EC 1.1.3.21). Catalysed by glycerol-3-phosphate oxidase: glpO (SAPIS_v1c01930).
* sn-Glycerol 3-phosphate => 1-Acyl-sn-glycerol 3-phosphate. Acyl phosphate + sn-Glycerol 3-phosphate <=> 1-Acyl-sn-glycerol 3-phosphate + Orthophosphate (R12241, EC 2.3.1.275). Catalysed by acyl phosphate:glycerol-3-phosphate acyltransferase: plsY (SAPIS_v1c05730).
* sn-Glycero-3-phosphoethanolamine => Ethanolamine + sn-Glycerol 3-phosphate. sn-Glycero-3-phosphoethanolamine + H2O <=> Ethanolamine + sn-Glycerol 3-phosphate (R01470, EC 3.1.4.46). Catalysed by glycerophosphoryl diester phosphodiesterase: glpQ.
* CDP-diacylglycerol => Phosphatidylglycerophosphate. CDP-diacylglycerol + sn-Glycerol 3-phosphate <=> CMP + Phosphatidylglycerophosphate (R01801, EC 2.7.8.5). Catalysed by CDP-diacylglycerol---glycerol-3-phosphate 3-phosphatidyltransferase: pgsA (SAPIS_v1c08640).
* Phosphatidylglycerophosphate => Phosphatidylglycerol. Phosphatidylglycerophosphate + H2O <=> Phosphatidylglycerol + Orthophosphate (R02029, EC 3.1.3.27). Catalysed by phosphatidylglycerophosphatase: yqeG (SAPIS_v1c05660).
